DTTP biosynthesis in Dokdonia pacifica

Class: Pyrimidine metabolism. Proteins placed by automatic annotation (unreviewed entries).

Member: thymidylate synthase (EC 2.1.1.45). Genes: thyA (SAMN06265376_10461, A0A239A273)
  dUMP + (6R)-5,10-methylene-5,6,7,8-tetrahydrofolate = 7,8-dihydrofolate + dTMP [RHEA:12104]
